# RNA processing > organelle machinery > RNA modification > C-to-U RNA editing > PPR-type RNA editing factor activities > RNA editing factor (MEF35)

Organism: Triticum aestivum
Source: MapMan bin assignment (PLAZA 5.0)

Genes assigned to this bin (3):
- LOC123133516 (pentatricopeptide repeat-containing protein At4g14050, mitochondrial-like)
- LOC123056175 (pentatricopeptide repeat-containing protein At4g14050, mitochondrial-like)
- LOC123182052 (pentatricopeptide repeat-containing protein At4g14050, mitochondrial-like)

Identifier: 16.11.3.3.4.25
Parent bin: RNA processing > organelle machinery > RNA modification > C-to-U RNA editing > PPR-type RNA editing factor activities
